# Pentose and glucuronate interconversions - Kroppenstedtia pulmonis
KEGG pathway kpul00040
Organism: Kroppenstedtia pulmonis (Prokaryotes > Bacteria > Bacilli > Kroppenstedtia)
Derived from the reference map by orthology, which does not show that the pathway is active here.
Only part of this genome's gene assignments is listed here.
Class: Metabolism > Carbohydrate metabolism

Reactions:
* UDP-glucose <=> UDP-glucuronate. UDP-glucose + H2O + 2 NAD+ <=> UDP-glucuronate + 2 NADH + 2 H+ (R00286, EC 1.1.1.22). Catalysed by UDPglucose 6-dehydrogenase: GXN76_02710.
* D-Ribulose 1-phosphate <=> Glycerone phosphate + Glycolaldehyde (R12696, EC 4.1.2.17). Catalysed by L-fuculose-phosphate aldolase: GXN76_11535.
